Pathway: DNA replication - Blastomyces gilchristii
KEGG pathway bgh03030
Organism: Blastomyces gilchristii (Eukaryotes > Fungi > Ascomycetes > Eurotiomycetes)
Genes are placed on KEGG's reference pathway by orthology. The organism may not use every step.
Class: Genetic Information Processing > Replication and repair

Genes
BDBG_06080: ribonuclease HI, variant [K03469; EC 3.1.26.4]
BDBG_09488: replication factor A1 [K07466]
BDBG_05900: DNA replication ATP-dependent helicase Dna2 [K10742; EC 5.6.2.3, 3.1.-.-]
BDBG_06759: flap endonuclease 1 [K04799; EC 3.1.-.-]
BDBG_08043: DNA ligase 1 [K10747; EC 6.5.1.1, 6.5.1.6, 6.5.1.7]
BDBG_09242: DNA polymerase alpha subunit A [K02320; EC 2.7.7.7]
BDBG_08290: DNA polymerase alpha subunit B [K02321]
BDBG_05094: DNA primase small subunit [K02684; EC 2.7.7.102]
BDBG_09446: DNA primase large subunit [K02685]
BDBG_02777: DNA polymerase delta subunit 1 [K02327; EC 2.7.7.7]
BDBG_02793: DNA polymerase delta subunit 3 [K03504]
BDBG_00482: DNA polymerase epsilon catalytic subunit A [K02324; EC 2.7.7.7]
BDBG_05394: DNA polymerase epsilon subunit B [K02325; EC 2.7.7.7]
BDBG_06565: minichromosome maintenance protein 2 [K02540; EC 5.6.2.3]
BDBG_03204: minichromosome maintenance protein 3 [K02541; EC 5.6.2.3]
BDBG_05443: minichromosome maintenance protein 4 (cell division control protein 54) [K02212; EC 5.6.2.3]
BDBG_01505: DNA replication licensing factor mcm5 [K02209; EC 5.6.2.3]
BDBG_01122: minichromosome maintenance protein 6 [K02542; EC 5.6.2.3]
BDBG_08017: minichromosome maintenance protein 7 (cell division control protein 47) [K02210; EC 5.6.2.3]
BDBG_06537: single-stranded DNA binding protein p30 subunit [K10739]
BDBG_05595: replication factor C subunit 1 [K10754]
BDBG_01922: replication factor C subunit 2/4 [K10755]
BDBG_09390: replication factor C subunit 4 [K10755]
BDBG_02669: replication factor C subunit 3/5 [K10756]
BDBG_05593: replication factor C subunit 5 [K10756]
BDBG_06036: ribonuclease H2 subunit A [K10743; EC 3.1.26.4]
BDBG_08930: ribonuclease H1/H2 small subunit [K10745]
